Organism: Chlorocebus sabaeus
Source: Rat Genome Database Pathway Ontology annotations
Evidence codes: ISO sequence orthology

Genes annotated directly: ISO from SMPDB (59):
- SNTA1 (syntrophin alpha 1)
- TNNC1 (troponin C1, slow skeletal and cardiac type)
- PRKACA (protein kinase cAMP-activated catalytic subunit alpha)
- ITPR1 (inositol 1,4,5-trisphosphate receptor type 1)
- KCNA5 (potassium voltage-gated channel subfamily A member 5)
- ATP1A2 (ATPase Na+/K+ transporting subunit alpha 2)
- TNNT1 (troponin T1, slow skeletal type)
- TNNI3 (troponin I3, cardiac type)
- KCNJ3 (potassium inwardly rectifying channel subfamily J member 3)
- ATP1B1 (ATPase Na+/K+ transporting subunit beta 1)
- ATP2A2 (ATPase sarcoplasmic/endoplasmic reticulum Ca2+ transporting 2)
- FXYD2 (FXYD domain containing ion transport regulator 2)
- KCNH2 (potassium voltage-gated channel subfamily H member 2)
- ABCC8 (ATP binding cassette subfamily C member 8)
- TNNI2 (troponin I2, fast skeletal type)
- CACNA1G (calcium voltage-gated channel subunit alpha1 G)
- ATP1A3 (ATPase Na+/K+ transporting subunit alpha 3)
- DLG1 (discs large MAGUK scaffold protein 1)
- SCN5A (sodium voltage-gated channel alpha subunit 5)
- ADRB1 (adrenoceptor beta 1)
- CACNB1 (calcium voltage-gated channel auxiliary subunit beta 1)
- KCNJ11 (potassium inwardly rectifying channel subfamily J member 11)
- TNNT2 (troponin T2, cardiac type)
- AGTR1 (angiotensin II receptor type 1)
- KCNE2 (potassium voltage-gated channel subfamily E regulatory subunit 2)
- CACNA2D2 (calcium voltage-gated channel auxiliary subunit alpha2delta 2)
- ATP1A1 (ATPase Na+/K+ transporting subunit alpha 1)
- KCND3 (potassium voltage-gated channel subfamily D member 3)
- KCNK1 (potassium two pore domain channel subfamily K member 1)
- SLC8A1 (solute carrier family 8 member A1)
- TNNI1 (troponin I1, slow skeletal type)
- KCNJ8 (potassium inwardly rectifying channel subfamily J member 8)
- CALM1 (calmodulin 1)
- PLN (phospholamban)
- CACNA1H (calcium voltage-gated channel subunit alpha1 H)
- TPM1 (tropomyosin 1)
- TPM2 (tropomyosin 2)
- KCNJ2 (potassium inwardly rectifying channel subfamily J member 2)
- ATP1A4 (ATPase Na+/K+ transporting subunit alpha 4)
- KCNJ4 (potassium inwardly rectifying channel subfamily J member 4)
- KCNIP2 (potassium voltage-gated channel interacting protein 2)
- RYR2 (ryanodine receptor 2)
- ATP1B4 (ATPase Na+/K+ transporting family member beta 4)
- HCN4 (hyperpolarization activated cyclic nucleotide gated potassium channel 4)
- KCNE1 (potassium voltage-gated channel subfamily E regulatory subunit 1)
- PLCB1 (phospholipase C beta 1)
- SNTB1 (syntrophin beta 1)
- ATP1B3 (ATPase Na+/K+ transporting subunit beta 3)
- TNNC2 (troponin C2, fast skeletal type)
- MYLK (myosin light chain kinase)
- SNTB2 (syntrophin beta 2)
- ATP1B2 (ATPase Na+/K+ transporting subunit beta 2)
- PRKAR1A (protein kinase cAMP-dependent type I regulatory subunit alpha)
- TNNT3 (troponin T3, fast skeletal type)
- KCNJ5 (potassium inwardly rectifying channel subfamily J member 5)
- ABCC9 (ATP binding cassette subfamily C member 9)
- CHRM2 (cholinergic receptor muscarinic 2)
- CACNA1C (calcium voltage-gated channel subunit alpha1 C)
- KCNQ1 (potassium voltage-gated channel subfamily Q member 1)

Pathway: dobutamine pharmacodynamics pathway
The pathway of dobutamine-target interaction and of the biochemical or physiological responses to drug. The drug is an agonist of beta 1 adrenergic receptor used in the treatment of heart failure. Genetic variations can cause differences in the response of the organism to the drug.
Identifier: PW:0002384
Parent terms: is a dobutamine drug pathway
